Protein lipoylation via endogenous pathway in Sandarakinorhabdus fusca

Class: Protein modification. Proteins placed by automatic annotation (unreviewed entries).

Sub-pathway: protein N(6)-(lipoyl)lysine from octanoyl-[acyl-carrier-protein]
Step 1 of 2: lipoyl(octanoyl) transferase (EC 2.3.1.181). Genes: lipB (F3168_09250, A0A7C9LGF2)
  octanoyl-[ACP] + L-lysyl-[protein] = N(6)-octanoyl-L-lysyl-[protein] + holo-[ACP] + H(+) [RHEA:17665]
Step 2 of 2: lipoyl synthase (EC 2.8.1.8). Genes: lipA (F3168_04160, A0A7C9GP56)
  [[Fe-S] cluster scaffold protein carrying a second [4Fe-4S](2+) cluster] + N(6)-octanoyl-L-lysyl-[protein] + 2 oxidized [2Fe-2S]-[ferredoxin] + 2 S-adenosyl-L-methionine + 4 H(+) = [[Fe-S] cluster scaffold protein] + N(6)-[(R)-dihydrolipoyl]-L-lysyl-[protein] + 4 Fe(3+) + 2 hydrogen sulfide + 2 5'-deoxyadenosine + 2 L-methionine + 2 reduced [2Fe-2S]-[ferredoxin] [RHEA:16585]
